# Protein modification > phosphorylation > TKL protein kinase superfamily > LRR-XIII protein kinase families

Organism: Olea europaea
Source: MapMan bin assignment (PLAZA 5.0)

Protein modification > phosphorylation > TKL protein kinase superfamily > LRR-XIII protein kinase families > protein kinase (LRR-XIIIa) (5):
- Oeu024866.1
- Oeu057146.1
- Oeu026043.2
- Oeu058445.2
- Oeu048730.1

Protein modification > phosphorylation > TKL protein kinase superfamily > LRR-XIII protein kinase families > protein kinase (LRR-XIIIb) (3):
- Oeu022305.1
- Oeu024213.1
- Oeu042588.1

Identifier: 18.4.1.13
Parent bin: Protein modification > phosphorylation > TKL protein kinase superfamily
Child terms with annotated genes: Protein modification > phosphorylation > TKL protein kinase superfamily > LRR-XIII protein kinase families > protein kinase (LRR-XIIIa) (5); Protein modification > phosphorylation > TKL protein kinase superfamily > LRR-XIII protein kinase families > protein kinase (LRR-XIIIb) (3)
